EMBL GEMs Methylocystis bryophila S285: Central Metabolism
Organism: Methylocystis bryophila S285
4 reactions and 5 genes.
The model file names no subsystems; reactions are grouped by the subsystem or pathway that their identifiers have in BiGG, VMH, KEGG or MetaCyc, so a group may be only a fragment of its pathway.

1. Glycerol-3-phosphate dehydrogenase (FAD), EC 1.1.99.5
   FAD + Glycerol 3-phosphate → Dihydroxyacetone phosphate + FADH2  (cytosol)
   Genes: WP_085770273.1

2. Inositol 2-dehydrogenase, EC 1.1.1.18
   Myo-Inositol + NAD+ → H+ + NADH + 2-Inosose  (cytosol)
   Genes: WP_085769919.1

3. 3-oxoacid CoA-transferase (Succinyl-CoA: acetoacetate), EC 2.8.3.5
   Acetoacetate + Succinyl-CoA → Acetoacetyl-CoA + Succinate  (cytosol)
   Genes: WP_085770438.1 or (WP_085770438.1 and WP_085773543.1)

4. Pyruvate,phosphate dikinase., EC 2.7.9.1
   ATP + Phosphate + Pyruvate → AMP + H+ + Phosphoenolpyruvate + Diphosphate  (cytosol)
   Genes: WP_085770292.1

Genes: WP_085770273.1, WP_085769919.1, WP_085770438.1, WP_085773543.1, WP_085770292.1